5-phospho-alpha-D-ribose 1-diphosphate biosynthesis in Turneriella parva DSM 21527

Class: Metabolic intermediate biosynthesis. Proteins placed by automatic annotation (unreviewed entries).

Sub-pathway: 5-phospho-alpha-D-ribose 1-diphosphate from D-ribose 5-phosphate (route I)
Step 1 of 1: ribose-phosphate diphosphokinase (EC 2.7.6.1). Genes: prs (Turpa_2711, I4B7U3)
  D-ribose 5-phosphate + ATP = 5-phospho-alpha-D-ribose 1-diphosphate + AMP + H(+) [RHEA:15609]
